Pathway: Pyruvate metabolism - Sulfobacillus thermotolerans
KEGG pathway sthr00620
Organism: Sulfobacillus thermotolerans (Prokaryotes > Bacteria > Clostridia > Sulfobacillus)
Projected from a reference pathway through KEGG orthologs, so not all of it need apply to this organism.
Class: Metabolism > Carbohydrate metabolism

## Pyruvate oxidation, pyruvate => acetyl-CoA (module M00307, complete in this genome)
Step 1: Pyruvate + Thiamin diphosphate => 2-(alpha-Hydroxyethyl)thiamine diphosphate. Pyruvate + Thiamin diphosphate <=> 2-(alpha-Hydroxyethyl)thiamine diphosphate + CO2 (R00014, EC 1.2.4.1). Catalysed by pyruvate dehydrogenase E1 component subunit alpha: BXT84_12385, BXT84_13685; pyruvate dehydrogenase E1 component subunit beta: BXT84_12390, BXT84_13690.
Step 2: 2-(alpha-Hydroxyethyl)thiamine diphosphate + Enzyme N6-(lipoyl)lysine <=> [Dihydrolipoyllysine-residue acetyltransferase] S-acetyldihydrolipoyllysine + Thiamin diphosphate (R03270, EC 1.2.4.1). Catalysed by pyruvate dehydrogenase E1 component subunit alpha: BXT84_12385, BXT84_13685; pyruvate dehydrogenase E1 component subunit beta: BXT84_12390, BXT84_13690.
Step 3: [Dihydrolipoyllysine-residue acetyltransferase] S-acetyldihydrolipoyllysine <=> Acetyl-CoA + Enzyme N6-(dihydrolipoyl)lysine. Acetyl-CoA + Enzyme N6-(dihydrolipoyl)lysine <=> CoA + [Dihydrolipoyllysine-residue acetyltransferase] S-acetyldihydrolipoyllysine (R02569, EC 2.3.1.12). Catalysed by pyruvate dehydrogenase E2 component (dihydrolipoyllysine-residue acetyltransferase): BXT84_12395, BXT84_13695.
- Alternative to steps 1-3: Pyruvate => Acetyl-CoA. Pyruvate + CoA + NAD+ <=> Acetyl-CoA + CO2 + NADH + H+ (R00209, EC 1.2.1.104). Catalysed by pyruvate dehydrogenase E1 component subunit alpha: BXT84_12385, BXT84_13685; pyruvate dehydrogenase E1 component subunit beta: BXT84_12390, BXT84_13690; dihydrolipoyl dehydrogenase: BXT84_00975, BXT84_01035, BXT84_01885, BXT84_13485; pyruvate dehydrogenase E2 component (dihydrolipoyllysine-residue acetyltransferase): BXT84_12395, BXT84_13695. Alternatively: 2 Reduced ferredoxin + Acetyl-CoA + CO2 + 2 H+ <=> 2 Oxidized ferredoxin + Pyruvate + CoA (R01196, EC 1.2.7.11). Catalysed by 2-oxoglutarate/2-oxoacid ferredoxin oxidoreductase subunit alpha: BXT84_14445; 2-oxoglutarate/2-oxoacid ferredoxin oxidoreductase subunit beta: BXT84_14450.
Step 4: Enzyme N6-(dihydrolipoyl)lysine <=> Enzyme N6-(lipoyl)lysine. Enzyme N6-(dihydrolipoyl)lysine + NAD+ <=> Enzyme N6-(lipoyl)lysine + NADH + H+ (R07618, EC 1.8.1.4). Catalysed by dihydrolipoyl dehydrogenase: BXT84_00975, BXT84_01035, BXT84_01885, BXT84_13485.

## CAM (Crassulacean acid metabolism), dark (module M00168, complete in this genome)
Step 1: Phosphoenolpyruvate + CO2 => Oxaloacetate. Orthophosphate + Oxaloacetate <=> H2O + Phosphoenolpyruvate + CO2 (R00345, EC 4.1.1.31). Catalysed by phosphoenolpyruvate carboxylase: BXT84_04085.
Step 2: Oxaloacetate <=> (S)-Malate. (S)-Malate + NAD+ <=> Oxaloacetate + NADH + H+ (R00342, EC 1.1.1.37). Catalysed by malate dehydrogenase: BXT84_09900.

## Further reactions
- Pyruvate <=> Phosphoenolpyruvate. ATP + Pyruvate + Orthophosphate <=> AMP + Phosphoenolpyruvate + Diphosphate (R00206, EC 2.7.9.1). Catalysed by pyruvate, orthophosphate dikinase: BXT84_04035.
- Acetyl phosphate <=> Acetate. ATP + Acetate <=> ADP + Acetyl phosphate (R00315, EC 2.7.2.1). Catalysed by acetate kinase: BXT84_13700.
- Phosphoenolpyruvate => Pyruvate. ATP + Pyruvate <=> ADP + Phosphoenolpyruvate (R00200, EC 2.7.1.40). Catalysed by pyruvate kinase: BXT84_11170.
- Acetate <=> Acetyl adenylate. ATP + Acetate <=> Diphosphate + Acetyl adenylate (R00316, EC 6.2.1.1). Catalysed by acetyl-CoA synthetase: BXT84_06095, BXT84_07480, BXT84_08040, BXT84_10020, BXT84_12030.
- Acetyl adenylate <=> Acetyl-CoA. Acetyl adenylate + CoA <=> AMP + Acetyl-CoA (R00236, EC 6.2.1.1). Catalysed by acetyl-CoA synthetase: BXT84_06095, BXT84_07480, BXT84_08040, BXT84_10020, BXT84_12030.
- Acetyl-CoA => Acetoacetyl-CoA. 2 Acetyl-CoA <=> CoA + Acetoacetyl-CoA (R00238, EC 2.3.1.9). Catalysed by acetyl-CoA C-acetyltransferase: BXT84_08590.
- Acetyl-CoA => (S)-Malate. (S)-Malate + CoA <=> Acetyl-CoA + H2O + Glyoxylate (R00472, EC 2.3.3.9). Catalysed by malate synthase: BXT84_05220.
- (S)-Malate <=> Pyruvate. (S)-Malate + NAD+ <=> Pyruvate + CO2 + NADH + H+ (R00214, EC 1.1.1.38). Catalysed by malate dehydrogenase (oxaloacetate-decarboxylating): BXT84_05970.
- Acetyl-CoA => Malonyl-CoA. ATP + Acetyl-CoA + HCO3- <=> ADP + Orthophosphate + Malonyl-CoA (R00742, EC 6.4.1.2). Catalysed by acetyl-CoA carboxylase, biotin carboxylase subunit: BXT84_05830; acetyl-CoA carboxylase biotin carboxyl carrier protein: BXT84_09630.
- Acetyl-CoA => alpha-Isopropylmalate. alpha-Isopropylmalate + CoA <=> Acetyl-CoA + 3-Methyl-2-oxobutanoic acid + H2O (R01213, EC 2.3.3.13). Catalysed by 2-isopropylmalate synthase: BXT84_06230, BXT84_09770.
- (R)-Lactate => Pyruvate. (R)-Lactate + 2 Ferricytochrome c <=> Pyruvate + 2 Ferrocytochrome c + 2 H+ (R00197, EC 1.1.2.4). Catalysed by D-lactate dehydrogenase (cytochrome): BXT84_09325.
- Phosphoenolpyruvate => Pyruvate. Nucleoside triphosphate + Pyruvate <=> NDP + Phosphoenolpyruvate (R02320, EC 2.7.1.40). Catalysed by pyruvate kinase: BXT84_11170.
- (S)-Malate <=> Fumarate. (S)-Malate <=> Fumarate + H2O (R01082, EC 4.2.1.2). Catalysed by fumarate hydratase, class II: aspA (BXT84_12860).
- Acetaldehyde <=> Acetate. Acetaldehyde + NAD+ + H2O <=> Acetate + NADH + H+ (R00710, EC 1.2.1.3). Catalysed by aldehyde dehydrogenase (NAD+): BXT84_07630.

## Other genes on the map
- BXT84_12590: hypothetical protein [K00090; EC 1.1.1.79, 1.1.1.81, 1.1.1.215]

## Compounds on the reference map, across all species
Pyruvate; Acetyl-CoA; Acetate; Oxaloacetate; Succinate; Formate; Thiamin diphosphate; Phosphoenolpyruvate; Malonyl-CoA; Acetaldehyde; Fumarate; (S)-Malate; (S)-Lactate; Acetyl phosphate; (R)-Lactate; Acetoacetyl-CoA; (S)-Lactaldehyde; Ethanol; Methylglyoxal; (R)-Lactaldehyde; (R)-2-Hydroxybutane-1,2,4-tricarboxylate; (R)-2-Ethylmalate; alpha-Isopropylmalate; Acetylenedicarboxylate; (R)-S-Lactoylglutathione; 2-Hydroxyethylenedicarboxylate; 2-(alpha-Hydroxyethyl)thiamine diphosphate; Acetyl adenylate; 2-Propylmalate; Enzyme N6-(lipoyl)lysine; Enzyme N6-(dihydrolipoyl)lysine; [Dihydrolipoyllysine-residue acetyltransferase] S-acetyldihydrolipoyllysine

## Modules complete in this genome
- CAM (Crassulacean acid metabolism), dark (M00168)
- Pyruvate oxidation, pyruvate => acetyl-CoA (M00307)

## Related pathways
- Glycolysis / Gluconeogenesis; Citrate cycle (TCA cycle); Fatty acid biosynthesis; Alanine, aspartate and glutamate metabolism; Glycine, serine and threonine metabolism; Valine, leucine and isoleucine biosynthesis; Lysine biosynthesis; Glyoxylate and dicarboxylate metabolism; Propanoate metabolism; Butanoate metabolism; Nicotinate and nicotinamide metabolism
